Sulfur metabolism - Rouxiella chamberiensis
KEGG pathway rcb00920
Organism: Rouxiella chamberiensis (Prokaryotes > Bacteria > Enterobacteria > Rouxiella)
The steps and any description are KEGG's general ones. This genome's genes are matched to them by orthology.
Class: Metabolism > Energy metabolism

Sulfur is an essential element for life and the metabolism of organic sulfur compounds plays an important role in the global sulfur cycle. Sulfur occurs in various oxidation states ranging from +6 in sulfate to -2 in sulfide (H2S). Sulfate reduction can occur in both an energy consuming assimilatory pathway and an energy producing dissimilatory pathway. The assimilatory pathway, which is found in a wide range of organisms, produces reduced sulfur compounds for the biosynthesis of S-containing amino acids and does not lead to direct excretion of sulfide. In the dissimilatory pathway, which is restricted to obligatory anaerobic bacterial and archaeal lineages, sulfate (or sulfur) is the terminal electron acceptor of the respiratory chain producing large quantities of inorganic sulfide. Both pathways start from the activation of sulfate by reaction with ATP to form adenylyl sulfate (APS). In the assimilatory pathway APS is converted to 3'-phosphoadenylyl sulfate (PAPS) and then reduced to sulfite, and sulfite is further reduced to sulfide by the assimilatory sulfite reductase. In the dissimilatory pathway APS is directly reduced to sulfite, and sulfite is further reduced to sulfide by the dissimilatory sulfite reductase. The capacity for oxidation of sulfur is quite widespread among bacteria and archaea, comprising phototrophs and chemolithoautotrophs. The SOX (sulfur-oxidation) system is a well-known sulfur oxidation pathway and is found in both photosynthetic and non-photosynthetic sulfur-oxidizing bacteria. Green sulfur bacteria and purple sulfur bacteria carry out anoxygenic photosynthesis with reduced sulfur compounds such as sulfide and elemental sulfur, as well as thiosulfate (in some species with the SOX system), as the electron donor for photoautotrophic growth. In some chemolithoautotrophic sulfur oxidizers (such as Thiobacillus denitrificans), it has been suggested that dissimilatory sulfur reduction enzymes operate in the reverse direction, forming a sulfur oxidation pathway from sulfite to APS and then to sulfate.

Cysteine biosynthesis, serine => cysteine (module M00021, complete in this genome):
1) L-Serine => O-Acetyl-L-serine. L-Serine + Acetyl-CoA <=> O-Acetyl-L-serine + CoA (R00586, EC 2.3.1.30). Catalysed by serine O-acetyltransferase: cysE (O1V66_16740).
2) O-Acetyl-L-serine + Hydrogen sulfide => L-Cysteine. O-Acetyl-L-serine + Hydrogen sulfide <=> L-Cysteine + Acetate (R00897, EC 2.5.1.47). Catalysed by cysteine synthase: cysK (O1V66_01200), O1V66_08645.

Assimilatory sulfate reduction, sulfate => H2S (module M00176, partly present):
1) Sulfate <=> Adenylyl sulfate. ATP + Sulfate <=> Diphosphate + Adenylyl sulfate (R00529, EC 2.7.7.4). Catalysed by sulfate adenylyltransferase subunit 1: cysN (O1V66_13965); sulfate adenylyltransferase subunit 2: cysD (O1V66_13970).
2) Adenylyl sulfate => 3'-Phosphoadenylyl sulfate. ATP + Adenylyl sulfate <=> ADP + 3'-Phosphoadenylyl sulfate (R00509, EC 2.7.1.25). Catalysed by adenylylsulfate kinase: cysC (O1V66_13960).
3) 3'-Phosphoadenylyl sulfate => Sulfite. Thioredoxin + 3'-Phosphoadenylyl sulfate <=> Thioredoxin disulfide + Sulfite + Adenosine 3',5'-bisphosphate (R02021, EC 1.8.4.8). Catalysed by phosphoadenosine phosphosulfate reductase: O1V66_13985.
4) Sulfite <=> Hydrogen sulfide. Hydrogen sulfide + 3 NADP+ + 3 H2O <=> Sulfite + 3 NADPH + 3 H+ (R00858, EC 1.8.1.2). Catalysed by sulfite reductase (NADPH) hemoprotein beta-component: cysI (O1V66_13990).

Further reactions:
3'-Phosphoadenylyl sulfate => Adenylyl sulfate. 3'-Phosphoadenylyl sulfate + H2O <=> Adenylyl sulfate + Orthophosphate (R00508, EC 3.1.3.7). Catalysed by 3'(2'), 5'-bisphosphate nucleotidase: cysQ (O1V66_19460).
O-Succinyl-L-homoserine + Hydrogen sulfide => Succinate + L-Homocysteine. O-Succinyl-L-homoserine + Hydrogen sulfide <=> L-Homocysteine + Succinate (R01288, EC 2.5.1.48). Catalysed by cystathionine gamma-synthase: metB (O1V66_16630).
Thiosulfate => Sulfite. Thiosulfate + Cyanide ion <=> Sulfite + Thiocyanate (R01931, EC 2.8.1.1). Catalysed by thiosulfate/3-mercaptopyruvate sulfurtransferase: sseA (O1V66_13280); thiosulfate sulfurtransferase: glpE (O1V66_18550).
L-Homoserine => O-Succinyl-L-homoserine. Succinyl-CoA + L-Homoserine <=> CoA + O-Succinyl-L-homoserine (R01777, EC 2.3.1.46). Catalysed by homoserine O-succinyltransferase/O-acetyltransferase: metA (O1V66_15755).
Taurine => Sulfite. Taurine + 2-Oxoglutarate + Oxygen <=> Sulfite + Aminoacetaldehyde + Succinate + CO2 (R05320, EC 1.14.11.17). Catalysed by taurine dioxygenase: tauD (O1V66_18800).
Alkanesulfonate => Sulfite. Alkanesulfonate + Reduced FMN + Oxygen <=> Aldehyde + FMN + Sulfite + H2O (R07210, EC 1.14.14.5). Catalysed by FMN reductase: ssuE (O1V66_11065); alkanesulfonate monooxygenase: ssuD (O1V66_11075), O1V66_07665, ssuD (O1V66_08630).
Dimethyl sulfone => Methanesulfonic acid. Dimethyl sulfone + 2 Reduced FMN + 2 Oxygen <=> Methanesulfonic acid + Formaldehyde + 2 FMN + 2 H2O (R10203, EC 1.14.14.35). Catalysed by dimethylsulfone monooxygenase: sfnG (O1V66_08625).
Methanesulfonic acid => Sulfite. Methanesulfonic acid + Reduced FMN + Oxygen <=> FMN + Sulfite + H2O + Formaldehyde (R10206, EC 1.14.14.34, 1.14.14.5). Catalysed by FMN reductase: ssuE; alkanesulfonate monooxygenase: ssuD, O1V66_07665.

Other genes on the map:
O1V66_01150: sulfate ABC transporter substrate-binding protein [K02048]
cysT (O1V66_01155): sulfate/thiosulfate ABC transporter permease CysT [K02046]
cysW (O1V66_01160): sulfate/thiosulfate ABC transporter permease CysW [K02047]
tauA (O1V66_18785): taurine ABC transporter substrate-binding protein [K15551]
tauC (O1V66_18795): taurine ABC transporter permease TauC [K15552]
tauB (O1V66_18790): taurine ABC transporter ATP-binding subunit [K10831; EC 7.6.2.7]
O1V66_11070: aliphatic sulfonate ABC transporter substrate-binding protein [K15553]
O1V66_07670: ABC transporter substrate-binding protein [K15553]
O1V66_08640: sulfonate ABC transporter substrate-binding protein [K15553]
O1V66_08655: ABC transporter substrate-binding protein [K15553]
O1V66_08660: ABC transporter permease subunit [K15554]
ssuB (O1V66_11085): aliphatic sulfonates ABC transporter ATP-binding protein [K15555; EC 7.6.2.14]
O1V66_08650: ABC transporter ATP-binding protein [K15555; EC 7.6.2.14]

Modules complete in this genome:
Cysteine biosynthesis, serine => cysteine (M00021)
